Organism: Schrenkiella parvula
Source: MapMan bin assignment (PLAZA 5.0)

Genes assigned to this bin (4):
Sp4g25990, Sp5g20500, Sp1g04480, Sp4g14110

MapMan bin: Multi-process regulation > phosphatidylinositol and inositol phosphate system > degradation > 5-phosphatase activities > type-II inositol-polyphosphate 5-phosphatase
Identifier: 27.5.2.4.2
Parent bin: Multi-process regulation > phosphatidylinositol and inositol phosphate system > degradation > 5-phosphatase activities
